MapMan bin: Protein homeostasis > proteolysis > cysteine-type peptidase activities > C26-class gamma-glutamyl peptidase
Species: Avicennia marina
Database: MapMan bin assignment (PLAZA 5.0)
Identifier: 19.4.1.5
Parent bin: Protein homeostasis > proteolysis > cysteine-type peptidase activities

Genes assigned to this bin (2):
- MSTRG.20274
- MSTRG.6168
